Glycolysis in Ilumatobacter fluminis

Class: Carbohydrate degradation. Proteins placed by automatic annotation (unreviewed entries).

Sub-pathway: D-glyceraldehyde 3-phosphate and glycerone phosphate from D-glucose
Step 2 of 4: glucose-6-phosphate isomerase (EC 5.3.1.9). Genes: pgi (BDK89_3247, A0A4R7I4J6)
  alpha-D-glucose 6-phosphate = beta-D-fructose 6-phosphate [RHEA:11816]
Step 3 of 4: 6-phosphofructokinase (EC 2.7.1.11). Genes: pfkA (BDK89_1502, A0A4R7HXW2), pfkA (BDK89_1531, A0A4R7HYS1), BDK89_2431 (A0A4R7I2Q7)
  beta-D-fructose 6-phosphate + ATP = beta-D-fructose 1,6-bisphosphate + ADP + H(+) [RHEA:16109]
Step 4 of 4: fructose-bisphosphate aldolase (EC 4.1.2.13). Genes: BDK89_2138 (A0A4R7HZ79)
  beta-D-fructose 1,6-bisphosphate = D-glyceraldehyde 3-phosphate + dihydroxyacetone phosphate [RHEA:14729]

Sub-pathway: D-glyceraldehyde 3-phosphate from glycerone phosphate
Step 1 of 1: triose-phosphate isomerase (EC 5.3.1.1). Genes: tpiA (BDK89_2253, A0A4R7I0H5)
  D-glyceraldehyde 3-phosphate = dihydroxyacetone phosphate [RHEA:18585]

Sub-pathway: pyruvate from D-glyceraldehyde 3-phosphate
Step 2 of 5: phosphoglycerate kinase (EC 2.7.2.3). Genes: pgk (BDK89_2254, A0A4R7HZT0)
  (2R)-3-phosphoglycerate + ATP = (2R)-3-phospho-glyceroyl phosphate + ADP [RHEA:14801]
Step 3 of 5: phosphoglycerate mutase (2,3-diphosphoglycerate-dependent) (EC 5.4.2.11); phosphoglycerate mutase (2,3-diphosphoglycerate-independent) (EC 5.4.2.12). Genes: BDK89_3732 (A0A4R7I5N8)
  (2R)-2-phosphoglycerate = (2R)-3-phosphoglycerate [RHEA:15901]
Step 4 of 5: phosphopyruvate hydratase (EC 4.2.1.11). Genes: eno (BDK89_1151, A0A4V3EJ13)
  (2R)-2-phosphoglycerate = phosphoenolpyruvate + H2O [RHEA:10164]
Step 5 of 5: pyruvate kinase (EC 2.7.1.40). Genes: BDK89_1881 (A0A4R7HYJ7)
  pyruvate + ATP = phosphoenolpyruvate + ADP + H(+) [RHEA:18157]
